A KEGG organism pathway
Organism: Listeria monocytogenes L312 (serotype 4b) (Prokaryotes > Bacteria > Bacilli > Listeria)
Derived from the reference map by orthology, which does not show that the pathway is active here.

## Reactions
  D-Glucose 1-phosphate <=> D-Glucose 6-phosphate (R08639, EC 5.4.2.2). Catalysed by phosphoglucomutase: LMOL312_2435.
  1D-myo-Inositol 3-phosphate => myo-Inositol. 1D-myo-Inositol 3-phosphate + H2O <=> myo-Inositol + Orthophosphate (R01187, EC 3.1.3.25). Catalysed by myo-inositol-1(or 4)-monophosphatase: LMOL312_1063.
  D-Glucose => D-Glucose 6-phosphate. ATP + D-Glucose <=> ADP + D-Glucose 6-phosphate (R00299, EC 2.7.1.2). Catalysed by glucokinase: glcK (LMOL312_1335).

## Compounds on the reference map, across all species
D-Glucose; D-Glucose 6-phosphate; D-Glucose 1-phosphate; myo-Inositol; Streptomycin; dTDP-4-dehydro-beta-L-rhamnose; 2,4,6/3,5-Pentahydroxycyclohexanone; dTDP-glucose; Streptidine 6-phosphate; Streptomycin 6-phosphate; 1-Amino-1-deoxy-scyllo-inositol; Dihydrostreptomycin 6-phosphate; 1-Amino-1-deoxy-scyllo-inositol 4-phosphate; 1-Guanidino-1-deoxy-scyllo-inositol 4-phosphate; 1D-1-Guanidino-3-amino-1,3-dideoxy-scyllo-inositol; dTDP-L-rhamnose; dTDP-L-dihydrostreptose; 1D-myo-Inositol 3-phosphate; 1-Guanidino-1-deoxy-scyllo-inositol; 1D-1-Guanidino-1-deoxy-3-dehydro-scyllo-inositol; O-(1->4)-alpha-L-Dihydrostreptosyl-streptidine 6-phosphate; NDP-N-methyl-L-glucosamine; N1-Amidinostreptamine 6-phosphate; dTDP-4-oxo-6-deoxy-D-glucose

Name of this pathway: Streptomycin biosynthesis - Listeria monocytogenes L312 (serotype 4b)
KEGG pathway lmol00521
Class: Metabolism > Biosynthesis of other secondary metabolites

Streptomycin is an aminocyclitol-aminoglycoside antibiotic produced by Streptomyces griseus. Streptomycin consists of aminocyclitol (streptidine), 6-deoxyhexose (streptose), and N-methyl-L-glucosamine moieties, which are formed by independent biosynthetic pathways. All of the moieties are derived from D-glucose. The streptidine moiety is synthesized via myo-inositol, which is then oxidized at C-1 and transaminated to give scyllo-inosamine. After phosphorylation, the compound is transamidinated by arginine. The same procedure is repeated at the C-3 position. The streptose moiety is made from D-glucose via a dTDP-glucose pathway. The exact biosynthetic route for the N-methyl-L-glucosamine moiety is unknown, though the biosynthetic gene cluster have been proposed.
